Pyridoxine 5'-phosphate biosynthesis in Duffyella gerundensis

Class: Cofactor biosynthesis. Proteins placed by automatic annotation (unreviewed entries).

Sub-pathway: pyridoxine 5'-phosphate from D-erythrose 4-phosphate
Step 1 of 5: erythrose-4-phosphate dehydrogenase (EC 1.2.1.72). Genes: epd (EM595_2910, A0A0U5L7U6)
  D-erythrose 4-phosphate + NAD(+) + H2O = 4-phospho-D-erythronate + NADH + 2 H(+) [RHEA:12056]
Step 2 of 5: 4-phosphoerythronate dehydrogenase (EC 1.1.1.290). Genes: pdxB (EM595_2535, A0A0U5L2R4)
  4-phospho-D-erythronate + NAD(+) = (R)-3-hydroxy-2-oxo-4-phosphooxybutanoate + NADH + H(+) [RHEA:18829]
Step 3 of 5: phosphoserine transaminase (EC 2.6.1.52). Genes: serC (EM595_1286, A0A0U5L2T7)
  4-(phosphooxy)-L-threonine + 2-oxoglutarate = (R)-3-hydroxy-2-oxo-4-phosphooxybutanoate + L-glutamate [RHEA:16573]
  O-phospho-L-serine + 2-oxoglutarate = 3-phosphooxypyruvate + L-glutamate [RHEA:14329]
Step 4 of 5: 4-hydroxythreonine-4-phosphate dehydrogenase (EC 1.1.1.262). Genes: pdxA (EM595_0694, A0A0U5GJ70)
  4-(phosphooxy)-L-threonine + NAD(+) = 3-amino-2-oxopropyl phosphate + CO2 + NADH [RHEA:32275]
Step 5 of 5: pyridoxine 5'-phosphate synthase (EC 2.6.99.2). Genes: pdxJ (EM595_2707, A0A0U5L2F8)
  3-amino-2-oxopropyl phosphate + 1-deoxy-D-xylulose 5-phosphate = pyridoxine 5'-phosphate + phosphate + 2 H2O + H(+) [RHEA:15265]
